Organism: Mus musculus (translated from human by orthology)
Evidence: text mining, prediction, high-throughput screens or automatic expansion of pathway diagrams; not curated as such by hand

Text-mined or predicted regulation:
1. Transcription factors without a cited paper, each regulates transcription of [this gene product]: Cebpa, Ctcf, E2f1, Foxa1, Foxp1, Gata3, Spi1, Stat1 [PAZAR, DoRothEA confidence D]; Tfap2c [JASPAR, PAZAR, DoRothEA confidence C]

Target: Plekhm1
Identifier: Q7TSI1
Protein name: Pleckstrin homology domain-containing family M member 1